Organism: Vreelandella nigrificans. Proteins placed by automatic annotation (unreviewed entries).

Sub-pathway: isopentenyl diphosphate from 1-deoxy-D-xylulose 5-phosphate
Step 1 of 6: 1-deoxy-D-xylulose-5-phosphate reductoisomerase (EC 1.1.1.267). Genes: dxr (CPA45_03520, A0A2A4HRT8)
  2-C-methyl-D-erythritol 4-phosphate + NADP(+) = 1-deoxy-D-xylulose 5-phosphate + NADPH + H(+) [RHEA:13717]
Step 2 of 6: 2-C-methyl-D-erythritol 4-phosphate cytidylyltransferase (EC 2.7.7.60). Genes: ispD (CPA45_04890, A0A2A4HQ49)
  2-C-methyl-D-erythritol 4-phosphate + CTP + H(+) = 4-CDP-2-C-methyl-D-erythritol + diphosphate [RHEA:13429]
Step 3 of 6: 4-(cytidine 5'-diphospho)-2-C-methyl-D-erythritol kinase (EC 2.7.1.148). Genes: ispE (CPA45_13085, A0A2A4HKJ1)
  4-CDP-2-C-methyl-D-erythritol + ATP = 4-CDP-2-C-methyl-D-erythritol 2-phosphate + ADP + H(+) [RHEA:18437]
Step 4 of 6: 2-C-methyl-D-erythritol 2,4-cyclodiphosphate synthase (EC 4.6.1.12). Genes: ispF (CPA45_04895, A0A2A4HSI4)
  4-CDP-2-C-methyl-D-erythritol 2-phosphate = 2-C-methyl-D-erythritol 2,4-cyclic diphosphate + CMP [RHEA:23864]
Step 5 of 6: (E)-4-hydroxy-3-methylbut-2-enyl-diphosphate synthase (flavodoxin) (EC 1.17.7.3). Genes: ispG (CPA45_04055, A0A2A4HS36)
  (2E)-4-hydroxy-3-methylbut-2-enyl diphosphate + oxidized [flavodoxin] + H2O + 2 H(+) = 2-C-methyl-D-erythritol 2,4-cyclic diphosphate + reduced [flavodoxin] [RHEA:43604]
Step 6 of 6: 4-hydroxy-3-methylbut-2-enyl diphosphate reductase (EC 1.17.7.4). Genes: ispH (CPA45_16860, A0A2A4HIC8)
  dimethylallyl diphosphate + 2 oxidized [2Fe-2S]-[ferredoxin] + H2O = (2E)-4-hydroxy-3-methylbut-2-enyl diphosphate + 2 reduced [2Fe-2S]-[ferredoxin] + 2 H(+) [RHEA:24825]
  isopentenyl diphosphate + 2 oxidized [2Fe-2S]-[ferredoxin] + H2O = (2E)-4-hydroxy-3-methylbut-2-enyl diphosphate + 2 reduced [2Fe-2S]-[ferredoxin] + 2 H(+) [RHEA:24488]

Pathway: isopentenyl diphosphate biosynthesis via DXP pathway (isoprenoid biosynthesis) in Vreelandella nigrificans.
